# Secondary metabolism > terpenoids

Organism: Oryza alta
Source: MapMan bin assignment (PLAZA 5.0)

Secondary metabolism > terpenoids > mevalonate pathway (29):
GWHGAZTO000172, GWHGAZTO001566, GWHGAZTO008135, GWHGAZTO016182, GWHGAZTO020412, GWHGAZTO021814, GWHGAZTO023139, GWHGAZTO026040, GWHGAZTO034850, GWHGAZTO041550, GWHGAZTO044430, GWHGAZTO049298, GWHGAZTO049619, GWHGAZTO050332, GWHGAZTO052087, GWHGAZTO052340, GWHGAZTO052973, GWHGAZTO060329, GWHGAZTO067965, GWHGAZTO072050, GWHGAZTO076009, GWHGAZTO076010, GWHGAZTO083744, GWHGAZTO091919, GWHGAZTO095925,
GWHGAZTO096202, GWHGAZTO096829, GWHGAZTO098517, GWHGAZTO098743

Secondary metabolism > terpenoids > methylerythritol phosphate (MEP) pathway (24):
GWHGAZTO076418, GWHGAZTO036881, GWHGAZTO041580, GWHGAZTO076416, GWHGAZTO057864, GWHGAZTO016025, GWHGAZTO034809, GWHGAZTO045278, GWHGAZTO090045, GWHGAZTO006340, GWHGAZTO042380, GWHGAZTO026530, GWHGAZTO083698, GWHGAZTO071078, GWHGAZTO071754, GWHGAZTO026533, GWHGAZTO020102, GWHGAZTO085767, GWHGAZTO019398, GWHGAZTO052950, GWHGAZTO005535, GWHGAZTO067823, GWHGAZTO092781, GWHGAZTO058670

Secondary metabolism > terpenoids > isoprenyl diphosphate biosynthesis (14):
GWHGAZTO004541, GWHGAZTO004608, GWHGAZTO031888, GWHGAZTO031889, GWHGAZTO035989, GWHGAZTO040337, GWHGAZTO044742, GWHGAZTO045870, GWHGAZTO045871, GWHGAZTO054195, GWHGAZTO056901, GWHGAZTO056972, GWHGAZTO084930, GWHGAZTO092255

Secondary metabolism > terpenoids > terpene biosynthesis (50):
GWHGAZTO046653, GWHGAZTO074329, GWHGAZTO087244, GWHGAZTO016515, GWHGAZTO063419, GWHGAZTO093931, GWHGAZTO077656, GWHGAZTO063424, GWHGAZTO093927, GWHGAZTO087255, GWHGAZTO068063, GWHGAZTO005220, GWHGAZTO047214, GWHGAZTO068269, GWHGAZTO074319, GWHGAZTO024149, GWHGAZTO093697, GWHGAZTO068274, GWHGAZTO078622, GWHGAZTO078634, GWHGAZTO068272, GWHGAZTO018310, GWHGAZTO031383, GWHGAZTO046652, GWHGAZTO038533,
GWHGAZTO009147, GWHGAZTO093929, GWHGAZTO078645, GWHGAZTO054865, GWHGAZTO078638, GWHGAZTO081074, GWHGAZTO029024, GWHGAZTO042576, GWHGAZTO024012, GWHGAZTO016332, GWHGAZTO016510, GWHGAZTO046872, GWHGAZTO029020, GWHGAZTO028982, GWHGAZTO074326, GWHGAZTO024157, GWHGAZTO018301, GWHGAZTO074186, GWHGAZTO011317, GWHGAZTO038524, GWHGAZTO016513, GWHGAZTO057563, GWHGAZTO016517, GWHGAZTO046871, GWHGAZTO078611

Secondary metabolism > terpenoids > cycloartenol biosynthesis (12):
- GWHGAZTO090146
- GWHGAZTO022936
- GWHGAZTO068269
- GWHGAZTO090145
- GWHGAZTO016513
- GWHGAZTO042452
- GWHGAZTO001339
- GWHGAZTO001338
- GWHGAZTO068272
- GWHGAZTO077077
- GWHGAZTO022935
- GWHGAZTO027213

Secondary metabolism > terpenoids > carotenoid biosynthesis (53):
- GWHGAZTO000252
- GWHGAZTO000824
- GWHGAZTO003518
- GWHGAZTO009240
- GWHGAZTO009540
- GWHGAZTO009647
- GWHGAZTO012467
- GWHGAZTO014456
- GWHGAZTO015982
- GWHGAZTO016092
- GWHGAZTO016096
- GWHGAZTO016755
- GWHGAZTO016933
- GWHGAZTO020319
- GWHGAZTO021447
- GWHGAZTO021886
- GWHGAZTO022466
- GWHGAZTO029155
- GWHGAZTO029813
- GWHGAZTO031041
- GWHGAZTO037065
- GWHGAZTO041415
- GWHGAZTO042488
- GWHGAZTO048246
- GWHGAZTO048255
- GWHGAZTO048258
- GWHGAZTO050778
- GWHGAZTO052685
- GWHGAZTO052686
- GWHGAZTO053107
- GWHGAZTO055880
- GWHGAZTO055886
- GWHGAZTO061556
- GWHGAZTO061835
- GWHGAZTO061945
- GWHGAZTO064508
- GWHGAZTO066360
- GWHGAZTO067788
- GWHGAZTO067882
- GWHGAZTO068496
- GWHGAZTO068671
- GWHGAZTO071956
- GWHGAZTO073059
- GWHGAZTO073274
- GWHGAZTO078836
- GWHGAZTO079503
- GWHGAZTO080714
- GWHGAZTO089339
- GWHGAZTO090191
- GWHGAZTO094822
- GWHGAZTO094826
- GWHGAZTO099070
- GWHGAZTO099071

Identifier: 9.1
Parent bin: Secondary metabolism
Child terms with annotated genes: Secondary metabolism > terpenoids > mevalonate pathway (29); Secondary metabolism > terpenoids > methylerythritol phosphate (MEP) pathway (24); Secondary metabolism > terpenoids > isoprenyl diphosphate biosynthesis (14); Secondary metabolism > terpenoids > terpene biosynthesis (50); Secondary metabolism > terpenoids > cycloartenol biosynthesis (12); Secondary metabolism > terpenoids > carotenoid biosynthesis (53)
